Multi-process regulation > SnRK1-kinase regulatory system
Davidia involucrata, MapMan bin assignment (PLAZA 5.0)

Identifier: 27.3
Parent bin: Multi-process regulation
Child terms with annotated genes: Multi-process regulation > SnRK1-kinase regulatory system > SnRK1 protein kinase complex (17); Multi-process regulation > SnRK1-kinase regulatory system > SnRK1-activating protein kinase (GRIK) (1); Multi-process regulation > SnRK1-kinase regulatory system > SnRK1-interacting factor (FLZ) (25)

Multi-process regulation > SnRK1-kinase regulatory system > SnRK1 protein kinase complex (17):
Dinv04398, Dinv10660, Dinv10715, Dinv11166, Dinv12593, Dinv13702, Dinv21297, Dinv26605, Dinv29352, Dinv30776, Dinv33789, Dinv34211, Dinv34694, Dinv38749, Dinv40303, Dinv42052, Dinv44400

Multi-process regulation > SnRK1-kinase regulatory system > SnRK1-activating protein kinase (GRIK) (1):
Dinv32758

Multi-process regulation > SnRK1-kinase regulatory system > SnRK1-interacting factor (FLZ) (25):
Dinv44747, Dinv12609, Dinv37825, Dinv44031, Dinv38050, Dinv28898, Dinv35870, Dinv44560, Dinv17090, Dinv34781, Dinv44548, Dinv16308, Dinv29736, Dinv25168, Dinv20388, Dinv34774, Dinv30234, Dinv43593, Dinv44358, Dinv32913, Dinv25533, Dinv21931, Dinv14021, Dinv14007, Dinv13040
